A KEGG organism pathway
Organism: Citricoccus sp. SGAir0253 (Prokaryotes > Bacteria > Actinomycetota > Citricoccus)
The steps and any description are KEGG's general ones. This genome's genes are matched to them by orthology.

## Reactions
  Malonyl-[acp] methyl ester => 3-Ketoglutaryl-[acp] methyl ester. Malonyl-[acp] methyl ester + Malonyl-[acyl-carrier protein] <=> 3-Ketoglutaryl-[acp] methyl ester + CO2 + Acyl-carrier protein (R10115, EC 2.3.1.179). Catalysed by 3-oxoacyl-[acyl-carrier-protein] synthase II: E7744_09240.
  3-Ketoglutaryl-[acp] methyl ester => 3-Hydroxyglutaryl-[acp] methyl ester. 3-Ketoglutaryl-[acp] methyl ester + NADPH + H+ <=> 3-Hydroxyglutaryl-[acp] methyl ester + NADP+ (R10116, EC 1.1.1.100). Catalysed by 3-oxoacyl-[acyl-carrier protein] reductase: E7744_07820.
  Glutaryl-[acp] methyl ester => 3-Ketopimeloyl-[acp] methyl ester. Glutaryl-[acp] methyl ester + Malonyl-[acyl-carrier protein] <=> 3-Ketopimeloyl-[acp] methyl ester + CO2 + Acyl-carrier protein (R10119, EC 2.3.1.179). Catalysed by 3-oxoacyl-[acyl-carrier-protein] synthase II: E7744_09240.
  3-Ketopimeloyl-[acp] methyl ester => 3-Hydroxypimeloyl-[acp] methyl ester. 3-Ketopimeloyl-[acp] methyl ester + NADPH + H+ <=> 3-Hydroxypimeloyl-[acp] methyl ester + NADP+ (R10120, EC 1.1.1.100). Catalysed by 3-oxoacyl-[acyl-carrier protein] reductase: E7744_07820.

This pathway is Biotin metabolism - Citricoccus sp. SGAir0253.
KEGG pathway cig00780
Class: Metabolism > Metabolism of cofactors and vitamins
